Organism: Aspergillus coremiiformis. Proteins placed by automatic annotation (unreviewed entries).

Other members. Genes: BDV28DRAFT_149936 (A0A5N6Z3G0), BDV28DRAFT_132175 (A0A5N6ZB02), BDV28DRAFT_89948 (A0A5N6ZBI8), BDV28DRAFT_146820 (A0A5N6ZD91)

Pathway: oxidative phosphorylation (energy metabolism) in Aspergillus coremiiformis.
